Nitrate reduction (assimilation) in Streptomyces benahoarensis

Class: Nitrogen metabolism. Proteins placed by automatic annotation (unreviewed entries).

Member: assimilatory sulfite reductase (ferredoxin) (EC 1.8.7.1). Genes: nirB (FNZ23_25750, A0A553YQT4)
  hydrogen sulfide + 6 oxidized [2Fe-2S]-[ferredoxin] + 3 H2O = sulfite + 6 reduced [2Fe-2S]-[ferredoxin] + 7 H(+) [RHEA:23132]
